MapMan bin: Cellular respiration > oxidative phosphorylation > NADH dehydrogenase complex > non-core modules > component NduFS4
Species: Fragaria vesca
Database: MapMan bin assignment (PLAZA 5.0)
Identifier: 2.4.1.4.3
Parent bin: Cellular respiration > oxidative phosphorylation > NADH dehydrogenase complex > non-core modules

Genes assigned to this bin (2):
- FvH4_1g17800
- FvH4_2g32930
